Organism: Scytalopus superciliaris. Proteins placed by automatic annotation (unreviewed entries).

Sub-pathway: D-fructose 6-phosphate from N-acetylneuraminate
Step 4 of 5: N-acetylglucosamine-6-phosphate deacetylase (EC 3.5.1.25). Genes: Amdhd2 (SCYSUP_R06989, A0A7L1YUE1)
  N-acetyl-D-glucosamine 6-phosphate + H2O = D-glucosamine 6-phosphate + acetate [RHEA:22936]

Pathway: N-acetylneuraminate degradation (amino-sugar metabolism) in Scytalopus superciliaris.
